# Homologous recombination - Lonsdalea populi
KEGG pathway lpop03440
Organism: Lonsdalea populi (Prokaryotes > Bacteria > Enterobacteria > Lonsdalea)
Genes are placed on KEGG's reference pathway by orthology. The organism may not use every step.
Class: Genetic Information Processing > Replication and repair

[Genes]
  recJ (I6N93_13725): single-stranded-DNA-specific exonuclease RecJ [K07462; EC 3.1.-.-]
  ssb1 (I6N93_02605): single-stranded DNA-binding protein SSB1 [K03111]
  recF (I6N93_00015): DNA replication/repair protein RecF [K03629]
  recO (I6N93_12020): DNA repair protein RecO [K03584]
  recR (I6N93_04930): recombination protein RecR [K06187]
  recA (I6N93_13335): recombinase RecA [K03553]
  polA (I6N93_16700): DNA polymerase I [K02335; EC 2.7.7.7]
  ruvA (I6N93_08780): Holliday junction branch migration protein RuvA [K03550]
  ruvB (I6N93_08775): Holliday junction branch migration DNA helicase RuvB [K03551; EC 5.6.2.4]
  ruvC (I6N93_08785): crossover junction endodeoxyribonuclease RuvC [K01159; EC 3.1.21.10]
  recG (I6N93_16630): ATP-dependent DNA helicase RecG [K03655; EC 5.6.2.4]
  recB (I6N93_04265): exodeoxyribonuclease V subunit beta [K03582; EC 3.1.11.5]
  recC (I6N93_04260): exodeoxyribonuclease V subunit gamma [K03583; EC 3.1.11.5]
  recD (I6N93_04270): exodeoxyribonuclease V subunit alpha [K03581; EC 3.1.11.5]
  dnaE (I6N93_04465): DNA polymerase III subunit alpha [K02337; EC 2.7.7.7]
  dnaN (I6N93_00010): DNA polymerase III subunit beta [K02338; EC 2.7.7.7]
  dnaX (I6N93_04920): DNA polymerase III subunit gamma/tau [K02343; EC 2.7.7.7]
  holA (I6N93_05290): DNA polymerase III subunit delta [K02340; EC 2.7.7.7]
  holB (I6N93_06690): DNA polymerase III subunit delta' [K02341; EC 2.7.7.7]
  dnaQ (I6N93_12880): DNA polymerase III subunit epsilon [K02342; EC 2.7.7.7]
  I6N93_08715: DNA polymerase III subunit theta [K02345; EC 2.7.7.7]
  I6N93_15210: DNA polymerase III subunit chi [K02339; EC 2.7.7.7]
  I6N93_13875: DNA polymerase III subunit psi [K02344; EC 2.7.7.7]
  priA (I6N93_16150): primosomal protein N' [K04066; EC 5.6.2.4]
  priB (I6N93_02830): primosomal replication protein N [K02686]
  I6N93_04900: primosomal replication protein [K04067]
